Coenzyme A biosynthesis in Peptoniphilus asaccharolyticus DSM 20463

Class: Cofactor biosynthesis. Proteins placed by automatic annotation (unreviewed entries).

Sub-pathway: CoA from (R)-pantothenate
Step 1 of 5: pantothenate kinase (EC 2.7.1.33). Genes: coaX (SAMN00017477_1277, A0A1W1V3K7), coaX (SAMN00017477_1582, A0A1W1VAT6)
  (R)-pantothenate + ATP = (R)-4'-phosphopantothenate + ADP + H(+) [RHEA:16373]
Step 3 of 5: phosphopantothenoylcysteine decarboxylase (EC 4.1.1.36); phosphopantothenate--cysteine ligase (CTP) (EC 6.3.2.5). Genes: coaBC (SAMN00017477_0781, A0A1W1UW80)
  N-[(R)-4-phosphopantothenoyl]-L-cysteine + H(+) = (R)-4'-phosphopantetheine + CO2 [RHEA:16793]
  (R)-4'-phosphopantothenate + L-cysteine + CTP = N-[(R)-4-phosphopantothenoyl]-L-cysteine + CMP + diphosphate + H(+) [RHEA:19397]
Step 4 of 5: pantetheine-phosphate adenylyltransferase (EC 2.7.7.3). Genes: coaD (SAMN00017477_0423, A0A1W1UNC4)
  (R)-4'-phosphopantetheine + ATP + H(+) = 3'-dephospho-CoA + diphosphate [RHEA:19801]
Step 5 of 5: dephospho-CoA kinase (EC 2.7.1.24). Genes: coaE (SAMN00017477_1624, A0A1W1VB46)
  3'-dephospho-CoA + ATP = ADP + CoA + H(+) [RHEA:18245]
